Organism: Salinicola corii. Proteins placed by automatic annotation (unreviewed entries).

Sub-pathway: xanthine from guanine
Step 1 of 1: guanine deaminase (EC 3.5.4.3). Genes: guaD (F0A16_12680, A0A640WC41)
  guanine + H2O + H(+) = xanthine + NH4(+) [RHEA:14665]

Pathway: guanine degradation (purine metabolism) in Salinicola corii.
